Pathway: Diterpenoid biosynthesis - Pyrus communis (pear)
KEGG pathway pcox00904
Organism: Pyrus communis (pear) (Eukaryotes > Plants > Eudicots > Rose family)
Genes are placed on KEGG's reference pathway by orthology. The organism may not use every step.
Only part of this genome's gene assignments is listed here.
Class: Metabolism > Metabolism of terpenoids and polyketides

Reactions:
* ent-Copalyl diphosphate => ent-Kaurene. ent-Copalyl diphosphate <=> ent-Kaurene + Diphosphate (R05092, EC 4.2.3.19). Catalysed by ent-kaurene synthase: 137729425.

Modules complete in this genome:
* Gibberellin A12 biosynthesis, plants, GAPP => GA12 (M00927)
